One subsystem of 280871.6 (emmamglass/ProbioticsAndWomensHealth), a genome-scale metabolic model of Mycolicibacterium llatzerense: 14 reactions and 17 genes.
The model file names no subsystems; reactions are grouped by the subsystem or pathway that their identifiers have in BiGG, VMH, KEGG or MetaCyc, so a group may be only a fragment of its pathway.
Gene identifiers with a prefix, such as mav:MAV_4323, appear to be sequence matches in KEGG and can belong to other species.

1. Methenyltetrahydrofolate Cyclohydrolase, EC 3.5.4.9
   H+ + 10-Formyltetrahydrofolate <-> H2O + 5-10-Methenyltetrahydrofolate  (cytosol)
   Genes: mav:MAV_4323

2. N2-Formyl-N1-(5-phospho-D-ribosyl)glycinamide formyltransferase, EC 2.1.2.2
   N-Formyl-GAR + 2 H+ + Tetrahydrofolate <-> 5-10-Methenyltetrahydrofolate + GAR + H2O  (cytosol)
   Genes: mgro:FZ046_09050 or myn:MyAD_21175 or mfj:MFLOJ_45740 or emv:HQR01_02495 or spha:D3Y57_18380 or vbo:CKY39_30460

3. Methylenetetrahydrofolate Dehydrogenase (Nadp+), EC 1.5.1.5
   NADPH + 5-10-Methenyltetrahydrofolate <-> NADP + 5-10-Methylenetetrahydrofolate  (cytosol)
   Genes: mav:MAV_4323

4. 5-Methyltetrahydrofolate:Nad+ Oxidoreductase, EC 1.5.1.20
   NADH + H+ + 5-10-Methylenetetrahydrofolate <-> NAD + 5-Methyltetrahydrofolate  (cytosol)
   Genes: bbar:RHAL1_02630

5. 5,10-methylenetetrahydrofolate reductase (FADH)-(NADP), EC 1.5.1.20
   NADPH + H+ + 5-10-Methylenetetrahydrofolate <-> NADP + 5-Methyltetrahydrofolate  (cytosol)
   Genes: bbar:RHAL1_02630

6. 10-Formyltetrahydrofolate:L-methionyl-tRNA N-formyltransferase, EC 2.1.2.9
   L-Methionyl-tRNA + 10-Formyltetrahydrofolate <-> N-Formylmethionyl-tRNA + H+ + Tetrahydrofolate  (cytosol)
   Genes: mgro:FZ046_18200 or ean:Eab7_1776 or mphl:MPHLCCUG_02958

7. 5,6,7,8-Tetrahydrofolate:Nadp+ Oxidoreductase, EC 1.5.1.3
   Folate + 2 NADPH + 2 H+ <-> 2 NADP + Tetrahydrofolate  (cytosol)
   Genes: myn:MyAD_11475

8. 5,6,7,8-tetrahydrofolate:NADP+ oxidoreductase, EC 1.5.1.3
   NADP + Tetrahydrofolate <-> NADPH + H+ + Dihydrofolate  (cytosol)
   Genes: myn:MyAD_11475

9. Dihydrofolate:NAD+ oxidoreductase, EC 1.5.1.3
   NAD + Dihydrofolate <-> NADH + H+ + Folate  (cytosol)
   Genes: myn:MyAD_11475

10. 5,6,7,8-Tetrahydrofolate:NAD+ oxidoreductase, EC 1.5.1.3
   2 NAD + Tetrahydrofolate <-> 2 NADH + 2 H+ + Folate  (cytosol)
   Genes: myn:MyAD_11475

11. Dihydrofolate:NADP+ oxidoreductase, EC 1.5.1.3
   NADP + Dihydrofolate <-> NADPH + H+ + Folate  (cytosol)
   Genes: myn:MyAD_11475

12. 5,6,7,8-Tetrahydrofolate:NAD+ oxidoreductase, EC 1.5.1.3
   NADH + H+ + Dihydrofolate <-> NAD + Tetrahydrofolate  (cytosol)
   Genes: myn:MyAD_11475

13. RXN-6321, EC 2.1.2.10
   5-Formyltetrahydrofolate + H+ -> H2O + 5-10-Methenyltetrahydrofolate  (cytosol)
   Genes: myv:G155_18300 or mop:Mesop_5745 or mmas:MYMAC_006077

14. 5-Formyltetrahydrofolate Cyclo-Ligase, EC 6.3.3.2
   ATP + 5-Formyltetrahydrofolate -> ADP + Phosphate + 5-10-Methenyltetrahydrofolate  (cytosol)
   Genes: lpil:LIP_0154 or msa:Mycsm_05252

Subsystem: One carbon pool by folate